Protoheme biosynthesis in Sphingobium indicum BiD32

Class: Porphyrin-containing compound metabolism. Proteins placed by automatic annotation (unreviewed entries).

Sub-pathway: protoheme from protoporphyrin-IX
Step 1 of 1: protoporphyrin ferrochelatase (EC 4.98.1.1); coproporphyrin ferrochelatase (EC 4.99.1.9). Genes: hemH (EBBID32_6260, N1MLH0)
  heme b + 2 H(+) = protoporphyrin IX + Fe(2+) [RHEA:22584]
  Fe-coproporphyrin III + 2 H(+) = coproporphyrin III + Fe(2+) [RHEA:49572]
